# Protein processing in endoplasmic reticulum - Mycolicibacter hiberniae
KEGG pathway mhib04141
Organism: Mycolicibacter hiberniae (Prokaryotes > Bacteria > Actinomycetota > Mycolicibacter)
Derived from the reference map by orthology, which does not show that the pathway is active here.
Class: Genetic Information Processing > Folding, sorting and degradation

Genes:
* htpG (MHIB_10430): molecular chaperone HtpG [K04079]
* MHIB_17450: HSP20 family protein [K13993]
* hsp18 (MHIB_24960): HSP20 family protein [K13993]
* hsp (MHIB_32810): HSP20 family protein [K13993]
